GMP biosynthesis in Alkalihalophilus pseudofirmus OF4

Class: Purine metabolism. Proteins placed by automatic annotation (unreviewed entries).

Sub-pathway: GMP from XMP (L-Gln route)
Step 1 of 1: GMP synthase (glutamine-hydrolyzing) (EC 6.3.5.2). Genes: guaA (BpOF4_09595, D3FSK6)
  XMP + L-glutamine + ATP + H2O = GMP + L-glutamate + AMP + diphosphate + 2 H(+) [RHEA:11680]
